Protein homeostasis > proteolysis > serine-type peptidase activities > chloroplast Clp-type protease complex > adaptor component ClpF
Asparagus officinalis, MapMan bin assignment (PLAZA 5.0)

Identifier: 19.4.2.9.7
Parent bin: Protein homeostasis > proteolysis > serine-type peptidase activities > chloroplast Clp-type protease complex

Genes assigned to this bin (1):
- evm.TU.AsparagusV1_07.3007.V1.1
